Organism: Trochodendron aralioides
Source: MapMan bin assignment (PLAZA 5.0)

Genes assigned to this bin (7):
TAR362G0896 TAR626G0732 TAR365G0850 TAR383G0730 TAR636G0785 TAR374G0986 TAR622G0670

MapMan bin: Polyamine metabolism > spermidine biosynthesis > S-adenosyl methionine decarboxylase
Identifier: 8.2.1
Parent bin: Polyamine metabolism > spermidine biosynthesis
